# Multi-process regulation > Programmed Cell Death (PCD) system > PCD regulatory protein (LSD/LOL)

Organism: Sorghum bicolor
Source: MapMan bin assignment (PLAZA 5.0)

Genes assigned to this bin (4):
LOC8057253, LOC8069635, LOC8074072, LOC8076679

Identifier: 27.2.1
Parent bin: Multi-process regulation > Programmed Cell Death (PCD) system
